UDP-N-acetyl-alpha-D-glucosamine biosynthesis in Prauserella shujinwangii

Class: Nucleotide-sugar biosynthesis. Proteins placed by automatic annotation (unreviewed entries).

Sub-pathway: UDP-N-acetyl-alpha-D-glucosamine from N-acetyl-alpha-D-glucosamine 1-phosphate
Step 1 of 1: UDP-N-acetylglucosamine diphosphorylase (EC 2.7.7.23); glucosamine-1-phosphate N-acetyltransferase (EC 2.3.1.157). Genes: glmU (B0I33_10283, A0A2T0M066)
  N-acetyl-alpha-D-glucosamine 1-phosphate + UTP + H(+) = UDP-N-acetyl-alpha-D-glucosamine + diphosphate [RHEA:13509]
  alpha-D-glucosamine 1-phosphate + acetyl-CoA = N-acetyl-alpha-D-glucosamine 1-phosphate + CoA + H(+) [RHEA:13725]
